ecModel (Yeast-Species-GEMs, ec_Komagataella_pastoris_GEM): Peroxisome
Organism: Komagataella pastoris (genes given as their S. cerevisiae orthologs)
115 reactions and 14 genes.

- ATP [cytoplasm] + H2O [cytoplasm] + lauroyl-CoA [cytoplasm] => ADP [cytoplasm] + H+ [cytoplasm] + lauroyl-CoA [peroxisome] + phosphate [cytoplasm]. fatty acyl-CoA transport via ABC system (C12:0), encoded by PXA2 [YKL188C] and PXA1 [YPL147W].
- lauroyl-CoA [peroxisome] + oxygen [peroxisome] + 3.5613e-06 prot_P13711 [cytoplasm] => hydrogen peroxide [peroxisome] + trans-dodec-2-enoyl-CoA [peroxisome]. acyl-CoA oxidase (dodecanoyl-CoA) (No1), encoded by POX1 [YGL205W].
- AMP [peroxisome] + diphosphate [peroxisome] + lauroyl-CoA [peroxisome] + 0.00023148 prot_P39518 [cytoplasm] => ATP [peroxisome] + coenzyme A [peroxisome] + laurate [peroxisome]. fatty-acid--CoA ligase (dodecanoate) (reversible) (No1), encoded by FAA2 [YER015W].
- ATP [peroxisome] + coenzyme A [peroxisome] + laurate [peroxisome] + 0.0095785 prot_P39518 [cytoplasm] => AMP [peroxisome] + diphosphate [peroxisome] + lauroyl-CoA [peroxisome]. fatty-acid--CoA ligase (dodecanoate) (No1), encoded by FAA2 [YER015W].
- ATP [cytoplasm] + H2O [cytoplasm] + myristoyl-CoA [cytoplasm] => ADP [cytoplasm] + H+ [cytoplasm] + myristoyl-CoA [peroxisome] + phosphate [cytoplasm]. fatty acyl-CoA transport via ABC system (C14:0), encoded by PXA2 [YKL188C] and PXA1 [YPL147W].
- myristoyl-CoA [peroxisome] + oxygen [peroxisome] + 3.5613e-06 prot_P13711 [cytoplasm] => hydrogen peroxide [peroxisome] + trans-tetradec-2-enoyl-CoA [peroxisome]. acyl-CoA oxidase (tetradecanoyl-CoA) (No1), encoded by POX1 [YGL205W].
- AMP [peroxisome] + diphosphate [peroxisome] + myristoyl-CoA [peroxisome] + 0.00023148 prot_P39518 [cytoplasm] => ATP [peroxisome] + coenzyme A [peroxisome] + myristate [peroxisome]. fatty-acid--CoA ligase (tetradecanoate) (reversible) (No1), encoded by FAA2 [YER015W].
- ATP [peroxisome] + coenzyme A [peroxisome] + myristate [peroxisome] + 0.0095785 prot_P39518 [cytoplasm] => AMP [peroxisome] + diphosphate [peroxisome] + myristoyl-CoA [peroxisome]. fatty-acid--CoA ligase (tetradecanoate) (No1), encoded by FAA2 [YER015W].
- ATP [cytoplasm] + H2O [cytoplasm] + palmitoyl-CoA [cytoplasm] => ADP [cytoplasm] + H+ [cytoplasm] + palmitoyl-CoA [peroxisome] + phosphate [cytoplasm]. fatty acyl-CoA transport via ABC system (C16:0), encoded by PXA2 [YKL188C] and PXA1 [YPL147W].
- oxygen [peroxisome] + palmitoyl-CoA [peroxisome] + 3.5613e-06 prot_P13711 [cytoplasm] => hexadec-2-enoyl-CoA [peroxisome] + hydrogen peroxide [peroxisome]. acyl-CoA oxidase (hexadecanoyl-CoA) (No1), encoded by POX1 [YGL205W].
- AMP [peroxisome] + diphosphate [peroxisome] + palmitoyl-CoA [peroxisome] + 0.00023148 prot_P39518 [cytoplasm] => ATP [peroxisome] + coenzyme A [peroxisome] + palmitate [peroxisome]. fatty-acid--CoA ligase (hexadecanoate) (reversible) (No1), encoded by FAA2 [YER015W].
- ATP [peroxisome] + coenzyme A [peroxisome] + palmitate [peroxisome] + 0.0095785 prot_P39518 [cytoplasm] => AMP [peroxisome] + diphosphate [peroxisome] + palmitoyl-CoA [peroxisome]. fatty-acid--CoA ligase (hexadecanoate) (No1), encoded by FAA2 [YER015W].
- ATP [cytoplasm] + H2O [cytoplasm] + palmitoleoyl-CoA(4-) [cytoplasm] => ADP [cytoplasm] + H+ [cytoplasm] + phosphate [cytoplasm] + palmitoleoyl-CoA(4-) [peroxisome]. fatty acyl-CoA transport via ABC system (C16:1), encoded by PXA2 [YKL188C] and PXA1 [YPL147W].
- oxygen [peroxisome] + palmitoleoyl-CoA(4-) [peroxisome] + 3.5613e-06 prot_P13711 [cytoplasm] => hydrogen peroxide [peroxisome] + trans-2,cis-9-hexadecadienoyl-CoA [peroxisome]. acyl-CoA oxidase (palmitoleoyl-CoA) (No1), encoded by POX1 [YGL205W].
- AMP [peroxisome] + diphosphate [peroxisome] + palmitoleoyl-CoA(4-) [peroxisome] + 0.00023148 prot_P39518 [cytoplasm] => ATP [peroxisome] + coenzyme A [peroxisome] + palmitoleate [peroxisome]. fatty-acid--CoA ligase (hexadecenoate), peroxisome (reversible) (No1), encoded by FAA2 [YER015W].
- ATP [peroxisome] + coenzyme A [peroxisome] + palmitoleate [peroxisome] + 0.0095785 prot_P39518 [cytoplasm] => AMP [peroxisome] + diphosphate [peroxisome] + palmitoleoyl-CoA(4-) [peroxisome]. fatty-acid--CoA ligase (hexadecenoate), peroxisome (No1), encoded by FAA2 [YER015W].
- ATP [cytoplasm] + H2O [cytoplasm] + stearoyl-CoA [cytoplasm] => ADP [cytoplasm] + H+ [cytoplasm] + phosphate [cytoplasm] + stearoyl-CoA [peroxisome]. fatty acyl-CoA transport via ABC system (C18:0), encoded by PXA2 [YKL188C] and PXA1 [YPL147W].
- oxygen [peroxisome] + stearoyl-CoA [peroxisome] + 3.5613e-06 prot_P13711 [cytoplasm] => hydrogen peroxide [peroxisome] + trans-octadec-2-enoyl-CoA [peroxisome]. acyl-CoA oxidase (octadecanoyl-CoA) (No1), encoded by POX1 [YGL205W].
- AMP [peroxisome] + diphosphate [peroxisome] + stearoyl-CoA [peroxisome] + 0.00023148 prot_P39518 [cytoplasm] => ATP [peroxisome] + coenzyme A [peroxisome] + stearate [peroxisome]. fatty-acid--CoA ligase (octadecanoate), peroxisome (reversible) (No1), encoded by FAA2 [YER015W].
- ATP [peroxisome] + coenzyme A [peroxisome] + stearate [peroxisome] + 0.0095785 prot_P39518 [cytoplasm] => AMP [peroxisome] + diphosphate [peroxisome] + stearoyl-CoA [peroxisome]. fatty-acid--CoA ligase (octadecanoate), peroxisome (No1), encoded by FAA2 [YER015W].
- ATP [cytoplasm] + H2O [cytoplasm] + oleoyl-CoA [cytoplasm] => ADP [cytoplasm] + H+ [cytoplasm] + oleoyl-CoA [peroxisome] + phosphate [cytoplasm]. fatty acyl-CoA transport via ABC system (C18:1), encoded by PXA2 [YKL188C] and PXA1 [YPL147W].
- oleoyl-CoA [peroxisome] + oxygen [peroxisome] + 3.5613e-06 prot_P13711 [cytoplasm] => hydrogen peroxide [peroxisome] + trans-2,cis-9-octadecadienoyl-CoA [peroxisome]. acyl-CoA oxidase (oleoyl-CoA) (No1), encoded by POX1 [YGL205W].
- AMP [peroxisome] + diphosphate [peroxisome] + oleoyl-CoA [peroxisome] + 0.00023148 prot_P39518 [cytoplasm] => ATP [peroxisome] + coenzyme A [peroxisome] + oleate [peroxisome]. fatty-acid--CoA ligase (octadecenoate), peroxisome (reversible) (No1), encoded by FAA2 [YER015W].
- ATP [peroxisome] + coenzyme A [peroxisome] + oleate [peroxisome] + 0.0095785 prot_P39518 [cytoplasm] => AMP [peroxisome] + diphosphate [peroxisome] + oleoyl-CoA [peroxisome]. fatty-acid--CoA ligase (octadecenoate), peroxisome (No1), encoded by FAA2 [YER015W].
- ATP [cytoplasm] + H2O [cytoplasm] + icosanoyl-CoA [cytoplasm] => ADP [cytoplasm] + H+ [cytoplasm] + phosphate [cytoplasm] + icosanoyl-CoA [peroxisome]. fatty acyl-CoA transport via ABC system (C20:0), encoded by PXA2 [YKL188C] and PXA1 [YPL147W].
- oxygen [peroxisome] + icosanoyl-CoA [peroxisome] + 3.5613e-06 prot_P13711 [cytoplasm] => hydrogen peroxide [peroxisome] + trans-icos-2-enoyl-CoA [peroxisome]. acyl-CoA oxidase (icosanoyl-CoA) (No1), encoded by POX1 [YGL205W].
- ATP [cytoplasm] + H2O [cytoplasm] + docosanoyl-CoA [cytoplasm] => ADP [cytoplasm] + H+ [cytoplasm] + phosphate [cytoplasm] + docosanoyl-CoA [peroxisome]. fatty acyl-CoA transport via ABC system (C22:0), encoded by PXA2 [YKL188C] and PXA1 [YPL147W].
- oxygen [peroxisome] + docosanoyl-CoA [peroxisome] + 3.5613e-06 prot_P13711 [cytoplasm] => hydrogen peroxide [peroxisome] + trans-docos-2-enoyl-CoA [peroxisome]. acyl-CoA oxidase (docosanoyl-CoA) (No1), encoded by POX1 [YGL205W].
- ATP [cytoplasm] + H2O [cytoplasm] + tetracosanoyl-CoA [cytoplasm] => ADP [cytoplasm] + H+ [cytoplasm] + phosphate [cytoplasm] + tetracosanoyl-CoA [peroxisome]. fatty acyl-CoA transport via ABC system (C24:0), encoded by PXA2 [YKL188C] and PXA1 [YPL147W].
- oxygen [peroxisome] + tetracosanoyl-CoA [peroxisome] + 3.5613e-06 prot_P13711 [cytoplasm] => hydrogen peroxide [peroxisome] + trans-tetracos-2-enoyl-CoA [peroxisome]. acyl-CoA oxidase (tetracosanoyl-CoA) (No1), encoded by POX1 [YGL205W].
- ATP [cytoplasm] + H2O [cytoplasm] + hexacosanoyl-CoA [cytoplasm] => ADP [cytoplasm] + H+ [cytoplasm] + hexacosanoyl-CoA [peroxisome] + phosphate [cytoplasm]. fatty acyl-CoA transport via ABC system (C26:0), encoded by PXA2 [YKL188C] and PXA1 [YPL147W].
- hexacosanoyl-CoA [peroxisome] + oxygen [peroxisome] + 3.5613e-06 prot_P13711 [cytoplasm] => hydrogen peroxide [peroxisome] + trans-hexacos-2-enoyl-CoA [peroxisome]. acyl-CoA oxidase (hexacosanoyl-CoA) (No1), encoded by POX1 [YGL205W].
- 3-oxooctadecanoyl-CoA [peroxisome] + coenzyme A [peroxisome] + 1.8769e-05 prot_P27796 [cytoplasm] => acetyl-CoA [peroxisome] + palmitoyl-CoA [peroxisome]. acetyl-CoA C-acyltransferase (palmitoyl-CoA) (No1), encoded by POT1 [YIL160C].
- (R)-carnitine [peroxisome] + acetyl-CoA [peroxisome] + 2.8461e-06 prot_P32796 [cytoplasm] => coenzyme A [peroxisome] + O-acetylcarnitine [peroxisome]. carnitine O-acetyltransferase (No1), encoded by CAT2 [YML042W].
- 3-oxohexacosanoyl-CoA [peroxisome] + coenzyme A [peroxisome] + 1.8769e-05 prot_P27796 [cytoplasm] => acetyl-CoA [peroxisome] + tetracosanoyl-CoA [peroxisome]. acetyl-CoA C-acyltransferase (tetracosanoyl-CoA) (No1), encoded by POT1 [YIL160C].
- 3-oxopalmitoyl-CoA [peroxisome] + coenzyme A [peroxisome] + 1.8769e-05 prot_P27796 [cytoplasm] => acetyl-CoA [peroxisome] + myristoyl-CoA [peroxisome]. acetyl-CoA C-acyltransferase (myristoyl-CoA) (No1), encoded by POT1 [YIL160C].
- 3-oxotetradecanoyl-CoA [peroxisome] + coenzyme A [peroxisome] + 1.8769e-05 prot_P27796 [cytoplasm] => acetyl-CoA [peroxisome] + lauroyl-CoA [peroxisome]. acetyl-CoA C-acyltransferase (lauroyl-CoA) (No1), encoded by POT1 [YIL160C].
- 3-oxodecanoyl-CoA [peroxisome] + coenzyme A [peroxisome] + 1.8769e-05 prot_P27796 [cytoplasm] => acetyl-CoA [peroxisome] + octanoyl-CoA [peroxisome]. acetyl-CoA C-acyltransferase (octanoyl-CoA) (No1), encoded by POT1 [YIL160C].
- octanoyl-CoA [peroxisome] + oxygen [peroxisome] + 8.0051e-05 prot_P13711 [cytoplasm] => hydrogen peroxide [peroxisome] + trans-oct-2-enoyl-CoA [peroxisome]. acyl-CoA oxidase (octanoyl-CoA) (No1), encoded by POX1 [YGL205W].
- AMP [peroxisome] + diphosphate [peroxisome] + octanoyl-CoA [peroxisome] + 0.00023148 prot_P39518 [cytoplasm] => ATP [peroxisome] + coenzyme A [peroxisome] + octanoate [peroxisome]. fatty-acid--CoA ligase (octanoate) (reversible) (No1), encoded by FAA2 [YER015W].
- ATP [peroxisome] + coenzyme A [peroxisome] + octanoate [peroxisome] + 0.0095785 prot_P39518 [cytoplasm] => AMP [peroxisome] + diphosphate [peroxisome] + octanoyl-CoA [peroxisome]. fatty-acid--CoA ligase (octanoate) (No1), encoded by FAA2 [YER015W].
- 3-oxolauroyl-CoA [peroxisome] + coenzyme A [peroxisome] + 1.8769e-05 prot_P27796 [cytoplasm] => acetyl-CoA [peroxisome] + decanoyl-CoA [peroxisome]. acetyl-CoA C-acyltransferase (decanoyl-CoA) (No1), encoded by POT1 [YIL160C].
- decanoyl-CoA [peroxisome] + oxygen [peroxisome] + 0.00018155 prot_P13711 [cytoplasm] => hydrogen peroxide [peroxisome] + trans-dec-2-enoyl-CoA [peroxisome]. acyl-CoA oxidase (decanoyl-CoA) (No1), encoded by POX1 [YGL205W].
- AMP [peroxisome] + decanoyl-CoA [peroxisome] + diphosphate [peroxisome] + 0.00023148 prot_P39518 [cytoplasm] => ATP [peroxisome] + coenzyme A [peroxisome] + decanoate [peroxisome]. fatty-acid--CoA ligase (decanoate) (reversible) (No1), encoded by FAA2 [YER015W].
- ATP [peroxisome] + coenzyme A [peroxisome] + decanoate [peroxisome] + 0.0095785 prot_P39518 [cytoplasm] => AMP [peroxisome] + decanoyl-CoA [peroxisome] + diphosphate [peroxisome]. fatty-acid--CoA ligase (decanoate) (No1), encoded by FAA2 [YER015W].
- glyoxylate + L-alanine + 2.1204e-06 prot_P43567 => L-glycine + pyruvate in the cytoplasm. alanine glyoxylate aminotransferase (No1), encoded by AGX1 [YFL030W].
- (R)-carnitine + acetyl-CoA => pmet_r_0252 in the cytoplasm. carnitine O-acetyltransferase (arm), encoded by YAT1 [YAR035W] or YAT2 [YER024W].
- pmet_r_0252 + 2.8461e-06 prot_P80235 => coenzyme A + O-acetylcarnitine in the cytoplasm. carnitine O-acetyltransferase (No1), encoded by YAT1 [YAR035W].
- pmet_r_0252 + 2.8461e-06 prot_P40017 => coenzyme A + O-acetylcarnitine in the cytoplasm. carnitine O-acetyltransferase (No2), encoded by YAT2 [YER024W].
- coenzyme A [mitochondrion] + O-acetylcarnitine [mitochondrion] + 2.8461e-06 prot_P32796 [cytoplasm] => (R)-carnitine [mitochondrion] + acetyl-CoA [mitochondrion]. carnitine O-acetyltransferase (No1), encoded by CAT2 [YML042W].
- isocitrate + NADP(+) + 1.0893e-06 prot_P21954 => 2-oxoglutarate + carbon dioxide + NADPH in the cytoplasm. isocitrate dehydrogenase (NADP) (No1), encoded by IDP1 [YDL066W].
- (R)-mevalonate + ATP + 1.8408e-06 prot_P07277 => (R)-5-phosphomevalonic acid + ADP + H+ in the cytoplasm. mevalonate kinase (atp) (No1), encoded by ERG12 [YMR208W].
- (R)-mevalonate + CTP + 1.9317e-06 prot_P07277 => (R)-5-phosphomevalonic acid + CDP + H+ in the cytoplasm. mevalonate kinase (ctp) (No1), encoded by ERG12 [YMR208W].
- (R)-mevalonate + GTP + 1.9317e-06 prot_P07277 => (R)-5-phosphomevalonic acid + GDP + H+ in the cytoplasm. mevalonate kinase (gtp) (No1), encoded by ERG12 [YMR208W].
- (R)-mevalonate + UTP + 1.9317e-06 prot_P07277 => (R)-5-phosphomevalonic acid + H+ + UDP in the cytoplasm. mevalonate kinase (UTP) (No1), encoded by ERG12 [YMR208W].
- isocitrate [mitochondrion] + NADP(+) [mitochondrion] + 1.0893e-06 prot_P21954 [cytoplasm] => 2-oxoglutarate [mitochondrion] + carbon dioxide [mitochondrion] + NADPH [mitochondrion]. isocitrate dehydrogenase (No1), encoded by IDP1 [YDL066W].
- coenzyme A [peroxisome] + acetoacetyl-CoA [peroxisome] + 1.8769e-05 prot_P27796 [cytoplasm] => 2 acetyl-CoA [peroxisome]. acetyl-CoA C-acyltransferase (acetyl-CoA) (No1), encoded by POT1 [YIL160C].
- coenzyme A [peroxisome] + 3-oxohexanoyl-CoA [peroxisome] + 1.8769e-05 prot_P27796 [cytoplasm] => acetyl-CoA [peroxisome] + butanoyl-CoA [peroxisome]. acetyl-CoA C-acyltransferase (butanoyl-CoA) (No1), encoded by POT1 [YIL160C].
- oxygen [peroxisome] + butanoyl-CoA [peroxisome] + 3.5613e-06 prot_P13711 [cytoplasm] => hydrogen peroxide [peroxisome] + but-2-enoyl-CoA [peroxisome]. acyl-CoA oxidase (butanoyl-CoA) (No1), encoded by POX1 [YGL205W].
- coenzyme A [peroxisome] + 3-oxooctanoyl-CoA [peroxisome] + 1.8769e-05 prot_P27796 [cytoplasm] => acetyl-CoA [peroxisome] + hexanoyl-CoA [peroxisome]. acetyl-CoA C-acyltransferase (hexanoyl-CoA) (No1), encoded by POT1 [YIL160C].
- oxygen [peroxisome] + hexanoyl-CoA [peroxisome] + 3.2337e-05 prot_P13711 [cytoplasm] => hydrogen peroxide [peroxisome] + trans-hex-2-enoyl-CoA [peroxisome]. acyl-CoA oxidase (hexanoyl-CoA) (No1), encoded by POX1 [YGL205W].
- coenzyme A [peroxisome] + 3-oxoicosanoyl-CoA [peroxisome] + 1.8769e-05 prot_P27796 [cytoplasm] => acetyl-CoA [peroxisome] + stearoyl-CoA [peroxisome]. acetyl-CoA C-acyltransferase (stearoyl-CoA) (No1), encoded by POT1 [YIL160C].
- coenzyme A [peroxisome] + 3-oxodocosanoyl-CoA [peroxisome] + 1.8769e-05 prot_P27796 [cytoplasm] => acetyl-CoA [peroxisome] + icosanoyl-CoA [peroxisome]. acetyl-CoA C-acyltransferase (icosanoyl-CoA) (No1), encoded by POT1 [YIL160C].
- coenzyme A [peroxisome] + 3-oxotetracosanoyl-CoA [peroxisome] + 1.8769e-05 prot_P27796 [cytoplasm] => acetyl-CoA [peroxisome] + docosanoyl-CoA [peroxisome]. acetyl-CoA C-acyltransferase (docosanoyl-CoA) (No1), encoded by POT1 [YIL160C].
- coenzyme A [peroxisome] + 3-oxo-cis-hexadec-9-enoyl-CoA [peroxisome] + 1.8769e-05 prot_P27796 [cytoplasm] => acetyl-CoA [peroxisome] + cis-tetradec-7-enoyl-CoA [peroxisome]. acetyl-CoA C-acyltransferase (cis-tetradec-7-enoyl-CoA) (No1), encoded by POT1 [YIL160C].
- oxygen [peroxisome] + cis-tetradec-7-enoyl-CoA [peroxisome] + 3.5613e-06 prot_P13711 [cytoplasm] => hydrogen peroxide [peroxisome] + trans-2,cis-7-tetradecadienoyl-CoA [peroxisome]. acyl-CoA oxidase (cis-tetradec-7-enoyl-CoA) (No1), encoded by POX1 [YGL205W].
- coenzyme A [peroxisome] + 3-oxo-cis-tetradec-7-enoyl-CoA [peroxisome] + 1.8769e-05 prot_P27796 [cytoplasm] => acetyl-CoA [peroxisome] + cis-dodec-5-enoyl-CoA [peroxisome]. acetyl-CoA C-acyltransferase (cis-dodec-5-enoyl-CoA) (No1), encoded by POT1 [YIL160C].
- oxygen [peroxisome] + cis-dodec-5-enoyl-CoA [peroxisome] + 3.5613e-06 prot_P13711 [cytoplasm] => hydrogen peroxide [peroxisome] + trans-2,cis-5-dodecadienoyl-CoA [peroxisome]. acyl-CoA oxidase (cis-dodec-5-enoyl-CoA) (No1), encoded by POX1 [YGL205W].
- trans-2,cis-5-dodecadienoyl-CoA [peroxisome] + 5.144e-07 prot_Q05871 [cytoplasm] => trans-3,cis-5-dodecadienoyl-CoA [peroxisome]. delta3,delta2-enoyl-CoA isomerase (trans-2,cis-5-dodecadienoyl-CoA) (No1), encoded by ECI1 [YLR284C].
- coenzyme A [peroxisome] + 3-oxo-cis-dodec-5-enoyl-CoA [peroxisome] + 1.8769e-05 prot_P27796 [cytoplasm] => acetyl-CoA [peroxisome] + cis-dec-3-enoyl-CoA [peroxisome]. acetyl-CoA C-acyltransferase (cis-dec-3-enoyl-CoA) (No1), encoded by POT1 [YIL160C].
- cis-dec-3-enoyl-CoA [peroxisome] + 5.144e-07 prot_Q05871 [cytoplasm] => trans-dec-2-enoyl-CoA [peroxisome]. delta3,delta2-enoyl-CoA isomerase (cis-dec-3-enoyl-CoA) (No1), encoded by ECI1 [YLR284C].
- coenzyme A [peroxisome] + 3-oxo-cis-octadec-9-enoyl-CoA [peroxisome] + 1.8769e-05 prot_P27796 [cytoplasm] => acetyl-CoA [peroxisome] + cis-hexadec-7-enoyl-CoA [peroxisome]. acetyl-CoA C-acyltransferase (cis-hexadec-7-enoyl-CoA) (No1), encoded by POT1 [YIL160C].
- oxygen [peroxisome] + cis-hexadec-7-enoyl-CoA [peroxisome] + 3.5613e-06 prot_P13711 [cytoplasm] => hydrogen peroxide [peroxisome] + trans-2,cis-7-hexadecadienoyl-CoA [peroxisome]. acyl-CoA oxidase (cis-hexadec-7-enoyl-CoA) (No1), encoded by POX1 [YGL205W].
- coenzyme A [peroxisome] + 3-oxo-cis-hexadec-7-enoyl-CoA [peroxisome] + 1.8769e-05 prot_P27796 [cytoplasm] => acetyl-CoA [peroxisome] + cis-tetradec-5-enoyl-CoA [peroxisome]. acetyl-CoA C-acyltransferase (cis-tetradec-5-enoyl-CoA) (No1), encoded by POT1 [YIL160C].
- oxygen [peroxisome] + cis-tetradec-5-enoyl-CoA [peroxisome] + 3.5613e-06 prot_P13711 [cytoplasm] => hydrogen peroxide [peroxisome] + trans-2,cis-5-tetradecadienoyl-CoA [peroxisome]. acyl-CoA oxidase (cis-tetradec-5-enoyl-CoA) (No1), encoded by POX1 [YGL205W].
- trans-2,cis-5-tetradecadienoyl-CoA [peroxisome] + 5.144e-07 prot_Q05871 [cytoplasm] => trans-3,cis-5-tetradecadienoyl-CoA [peroxisome]. delta3,delta2-enoyl-CoA isomerase (trans-2,cis-5-tetradecadienoyl-CoA) (No1), encoded by ECI1 [YLR284C].
- coenzyme A [peroxisome] + 3-oxo-cis-tetradec-5-enoyl-CoA [peroxisome] + 1.8769e-05 prot_P27796 [cytoplasm] => acetyl-CoA [peroxisome] + cis-dodec-3-enoyl-CoA [peroxisome]. acetyl-CoA C-acyltransferase (cis-dodec-3-enoyl-CoA) (No1), encoded by POT1 [YIL160C].
- cis-dodec-3-enoyl-CoA [peroxisome] + 5.144e-07 prot_Q05871 [cytoplasm] => trans-dodec-2-enoyl-CoA [peroxisome]. delta3,delta2-enoyl-CoA isomerase (cis-dodec-3-enoyl-CoA) (No1), encoded by ECI1 [YLR284C].
- H+ [peroxisome] + NADPH [peroxisome] + trans-2,trans-4-dodecadienoyl-CoA [peroxisome] + 2.924e-05 prot_P32573 [cytoplasm] => NADP(+) [peroxisome] + trans-dodec-3-enoyl-CoA [peroxisome]. 2,4-dienoyl-CoA reductase (trans-2,trans-4-dodecadienoyl-CoA) (No1), encoded by SPS19 [YNL202W].
- isocitrate [peroxisome] + NADP(+) [peroxisome] + 1.0893e-06 prot_P21954 [cytoplasm] => 2-oxoglutarate [peroxisome] + carbon dioxide [peroxisome] + NADPH [peroxisome]. isocitrate dehydrogenase (NADP+), peroxisomal (No1), encoded by IDP1 [YDL066W].
- trans-dodec-3-enoyl-CoA [peroxisome] + 5.144e-07 prot_Q05871 [cytoplasm] => trans-dodec-2-enoyl-CoA [peroxisome]. delta3,delta2-enoyl-CoA isomerase (trans-dodec-3-enoyl-CoA) (No1), encoded by ECI1 [YLR284C].
- H+ [peroxisome] + NADPH [peroxisome] + trans-2,trans-4-tetradecadienoyl-CoA [peroxisome] + 2.924e-05 prot_P32573 [cytoplasm] => NADP(+) [peroxisome] + trans-tetradec-3-enoyl-CoA [peroxisome]. 2,4-dienoyl-CoA reductase (trans-2,trans-4-tetradecadienoyl-CoA) (No1), encoded by SPS19 [YNL202W].
- trans-tetradec-3-enoyl-CoA [peroxisome] + 5.144e-07 prot_Q05871 [cytoplasm] => trans-tetradec-2-enoyl-CoA [peroxisome]. delta3,delta2-enoyl-CoA isomerase (trans-tetradec-3-enoyl-CoA) (No1), encoded by ECI1 [YLR284C].
- coenzyme A [endoplasmic reticulum membrane] + ATP [endoplasmic reticulum membrane] + laurate [endoplasmic reticulum membrane] + 0.0095785 prot_P30624 [cytoplasm] => lauroyl-CoA [endoplasmic reticulum membrane] + AMP [endoplasmic reticulum membrane] + diphosphate [endoplasmic reticulum membrane]. fatty-acid--CoA ligase (dodecanoate), ER membrane (No1), encoded by FAA1 [YOR317W].
- lauroyl-CoA [endoplasmic reticulum membrane] + AMP [endoplasmic reticulum membrane] + diphosphate [endoplasmic reticulum membrane] + 0.00023148 prot_P30624 [cytoplasm] => coenzyme A [endoplasmic reticulum membrane] + ATP [endoplasmic reticulum membrane] + laurate [endoplasmic reticulum membrane]. fatty-acid--CoA ligase (dodecanoate), ER membrane (reversible) (No1), encoded by FAA1 [YOR317W].
- coenzyme A [endoplasmic reticulum membrane] + ATP [endoplasmic reticulum membrane] + myristate [endoplasmic reticulum membrane] + 0.0095785 prot_P30624 [cytoplasm] => myristoyl-CoA [endoplasmic reticulum membrane] + AMP [endoplasmic reticulum membrane] + diphosphate [endoplasmic reticulum membrane]. fatty-acid--CoA ligase (tetradecanoate), ER membrane (No1), encoded by FAA1 [YOR317W].
- myristoyl-CoA [endoplasmic reticulum membrane] + AMP [endoplasmic reticulum membrane] + diphosphate [endoplasmic reticulum membrane] + 0.00023148 prot_P30624 [cytoplasm] => coenzyme A [endoplasmic reticulum membrane] + ATP [endoplasmic reticulum membrane] + myristate [endoplasmic reticulum membrane]. fatty-acid--CoA ligase (tetradecanoate), ER membrane (reversible) (No1), encoded by FAA1 [YOR317W].
- coenzyme A [endoplasmic reticulum membrane] + ATP [endoplasmic reticulum membrane] + palmitate [endoplasmic reticulum membrane] + 0.0095785 prot_P30624 [cytoplasm] => palmitoyl-CoA [endoplasmic reticulum membrane] + AMP [endoplasmic reticulum membrane] + diphosphate [endoplasmic reticulum membrane]. fatty-acid--CoA ligase (hexadecanoate), ER membrane (No1), encoded by FAA1 [YOR317W].
- palmitoyl-CoA [endoplasmic reticulum membrane] + AMP [endoplasmic reticulum membrane] + diphosphate [endoplasmic reticulum membrane] + 0.00023148 prot_P30624 [cytoplasm] => coenzyme A [endoplasmic reticulum membrane] + ATP [endoplasmic reticulum membrane] + palmitate [endoplasmic reticulum membrane]. fatty-acid--CoA ligase (hexadecanoate), ER membrane (reversible) (No1), encoded by FAA1 [YOR317W].
- coenzyme A [endoplasmic reticulum membrane] + ATP [endoplasmic reticulum membrane] + palmitoleate [endoplasmic reticulum membrane] + 0.0095785 prot_P30624 [cytoplasm] => palmitoleoyl-CoA(4-) [endoplasmic reticulum membrane] + AMP [endoplasmic reticulum membrane] + diphosphate [endoplasmic reticulum membrane]. fatty-acid--CoA ligase (hexadecenoate), ER membrane (No1), encoded by FAA1 [YOR317W].
- palmitoleoyl-CoA(4-) [endoplasmic reticulum membrane] + AMP [endoplasmic reticulum membrane] + diphosphate [endoplasmic reticulum membrane] + 0.00023148 prot_P30624 [cytoplasm] => coenzyme A [endoplasmic reticulum membrane] + ATP [endoplasmic reticulum membrane] + palmitoleate [endoplasmic reticulum membrane]. fatty-acid--CoA ligase (hexadecenoate), ER membrane (reversible) (No1), encoded by FAA1 [YOR317W].
- coenzyme A [endoplasmic reticulum membrane] + ATP [endoplasmic reticulum membrane] + stearate [endoplasmic reticulum membrane] + 0.0095785 prot_P30624 [cytoplasm] => stearoyl-CoA [endoplasmic reticulum membrane] + AMP [endoplasmic reticulum membrane] + diphosphate [endoplasmic reticulum membrane]. fatty-acid--CoA ligase (octadecanoate), ER membrane (No1), encoded by FAA1 [YOR317W].
- stearoyl-CoA [endoplasmic reticulum membrane] + AMP [endoplasmic reticulum membrane] + diphosphate [endoplasmic reticulum membrane] + 0.00023148 prot_P30624 [cytoplasm] => coenzyme A [endoplasmic reticulum membrane] + ATP [endoplasmic reticulum membrane] + stearate [endoplasmic reticulum membrane]. fatty-acid--CoA ligase (octadecanoate), ER membrane (reversible) (No1), encoded by FAA1 [YOR317W].
- coenzyme A [endoplasmic reticulum membrane] + ATP [endoplasmic reticulum membrane] + oleate [endoplasmic reticulum membrane] + 0.0095785 prot_P30624 [cytoplasm] => oleoyl-CoA [endoplasmic reticulum membrane] + AMP [endoplasmic reticulum membrane] + diphosphate [endoplasmic reticulum membrane]. fatty-acid--CoA ligase (octadecenoate), ER membrane (No1), encoded by FAA1 [YOR317W].
- oleoyl-CoA [endoplasmic reticulum membrane] + AMP [endoplasmic reticulum membrane] + diphosphate [endoplasmic reticulum membrane] + 0.00023148 prot_P30624 [cytoplasm] => coenzyme A [endoplasmic reticulum membrane] + ATP [endoplasmic reticulum membrane] + oleate [endoplasmic reticulum membrane]. fatty-acid--CoA ligase (octadecenoate), ER membrane (reversible) (No1), encoded by FAA1 [YOR317W].
- coenzyme A [lipid particle] + ATP [lipid particle] + laurate [lipid particle] + 0.0095785 prot_P30624 [cytoplasm] => diphosphate [lipid particle] + AMP [lipid particle] + lauroyl-CoA [lipid particle]. fatty-acid--CoA ligase (dodecanoate), lipid particle (No1), encoded by FAA1 [YOR317W].
- diphosphate [lipid particle] + AMP [lipid particle] + lauroyl-CoA [lipid particle] + 0.00023148 prot_P30624 [cytoplasm] => coenzyme A [lipid particle] + ATP [lipid particle] + laurate [lipid particle]. fatty-acid--CoA ligase (dodecanoate), lipid particle (reversible) (No1), encoded by FAA1 [YOR317W].
- coenzyme A [lipid particle] + ATP [lipid particle] + myristate [lipid particle] + 0.0095785 prot_P30624 [cytoplasm] => diphosphate [lipid particle] + AMP [lipid particle] + myristoyl-CoA [lipid particle]. fatty-acid--CoA ligase (tetradecanoate), lipid particle (No1), encoded by FAA1 [YOR317W].
- diphosphate [lipid particle] + AMP [lipid particle] + myristoyl-CoA [lipid particle] + 0.00023148 prot_P30624 [cytoplasm] => coenzyme A [lipid particle] + ATP [lipid particle] + myristate [lipid particle]. fatty-acid--CoA ligase (tetradecanoate), lipid particle (reversible) (No1), encoded by FAA1 [YOR317W].
- coenzyme A [lipid particle] + ATP [lipid particle] + palmitate [lipid particle] + 0.0095785 prot_P30624 [cytoplasm] => diphosphate [lipid particle] + AMP [lipid particle] + palmitoyl-CoA [lipid particle]. fatty-acid--CoA ligase (hexadecanoate), lipid particle (No1), encoded by FAA1 [YOR317W].
- diphosphate [lipid particle] + AMP [lipid particle] + palmitoyl-CoA [lipid particle] + 0.00023148 prot_P30624 [cytoplasm] => coenzyme A [lipid particle] + ATP [lipid particle] + palmitate [lipid particle]. fatty-acid--CoA ligase (hexadecanoate), lipid particle (reversible) (No1), encoded by FAA1 [YOR317W].
- coenzyme A [lipid particle] + ATP [lipid particle] + palmitoleate [lipid particle] + 0.0095785 prot_P30624 [cytoplasm] => diphosphate [lipid particle] + AMP [lipid particle] + palmitoleoyl-CoA(4-) [lipid particle]. fatty-acid--CoA ligase (hexadecenoate), lipid particle (No1), encoded by FAA1 [YOR317W].
- diphosphate [lipid particle] + AMP [lipid particle] + palmitoleoyl-CoA(4-) [lipid particle] + 0.00023148 prot_P30624 [cytoplasm] => coenzyme A [lipid particle] + ATP [lipid particle] + palmitoleate [lipid particle]. fatty-acid--CoA ligase (hexadecenoate), lipid particle (reversible) (No1), encoded by FAA1 [YOR317W].
- coenzyme A [lipid particle] + ATP [lipid particle] + stearate [lipid particle] + 0.0095785 prot_P30624 [cytoplasm] => diphosphate [lipid particle] + AMP [lipid particle] + stearoyl-CoA [lipid particle]. fatty-acid--CoA ligase (octadecanoate), lipid particle (No1), encoded by FAA1 [YOR317W].
- diphosphate [lipid particle] + AMP [lipid particle] + stearoyl-CoA [lipid particle] + 0.00023148 prot_P30624 [cytoplasm] => coenzyme A [lipid particle] + ATP [lipid particle] + stearate [lipid particle]. fatty-acid--CoA ligase (octadecanoate), lipid particle (reversible) (No1), encoded by FAA1 [YOR317W].
- coenzyme A [lipid particle] + ATP [lipid particle] + oleate [lipid particle] + 0.0095785 prot_P30624 [cytoplasm] => diphosphate [lipid particle] + AMP [lipid particle] + oleoyl-CoA [lipid particle]. fatty-acid--CoA ligase (octadecenoate), lipid particle (No1), encoded by FAA1 [YOR317W].
- diphosphate [lipid particle] + AMP [lipid particle] + oleoyl-CoA [lipid particle] + 0.00023148 prot_P30624 [cytoplasm] => coenzyme A [lipid particle] + ATP [lipid particle] + oleate [lipid particle]. fatty-acid--CoA ligase (octadecenoate), lipid particle (reversible) (No1), encoded by FAA1 [YOR317W].
- ATP [cell envelope] + coenzyme A [cell envelope] + arachidate [cell envelope] + 0.0095785 prot_P30624 [cytoplasm] => AMP [cell envelope] + diphosphate [cell envelope] + icosanoyl-CoA [cell envelope]. fatty-acid--CoA ligase (arachidate), cell envelope (No1), encoded by FAA1 [YOR317W].
- AMP [cell envelope] + diphosphate [cell envelope] + icosanoyl-CoA [cell envelope] + 0.00023148 prot_P30624 [cytoplasm] => ATP [cell envelope] + coenzyme A [cell envelope] + arachidate [cell envelope]. fatty-acid--CoA ligase (arachidate), cell envelope (reversible) (No1), encoded by FAA1 [YOR317W].
- ATP [cell envelope] + coenzyme A [cell envelope] + behenate [cell envelope] + 0.0095785 prot_P30624 [cytoplasm] => AMP [cell envelope] + diphosphate [cell envelope] + docosanoyl-CoA [cell envelope]. fatty-acid--CoA ligase (behenate), cell envelope (No1), encoded by FAA1 [YOR317W].
- AMP [cell envelope] + diphosphate [cell envelope] + docosanoyl-CoA [cell envelope] + 0.00023148 prot_P30624 [cytoplasm] => ATP [cell envelope] + coenzyme A [cell envelope] + behenate [cell envelope]. fatty-acid--CoA ligase (behenate), cell envelope (reversible) (No1), encoded by FAA1 [YOR317W].
- ATP [cell envelope] + coenzyme A [cell envelope] + lignoceric acid [cell envelope] + 0.0095785 prot_P30624 [cytoplasm] => AMP [cell envelope] + diphosphate [cell envelope] + tetracosanoyl-CoA [cell envelope]. fatty-acid--CoA ligase (lignoceric acid), cell envelope (No1), encoded by FAA1 [YOR317W].
- AMP [cell envelope] + diphosphate [cell envelope] + tetracosanoyl-CoA [cell envelope] + 0.00023148 prot_P30624 [cytoplasm] => ATP [cell envelope] + coenzyme A [cell envelope] + lignoceric acid [cell envelope]. fatty-acid--CoA ligase (lignoceric acid), cell envelope (reversible) (No1), encoded by FAA1 [YOR317W].
- ATP [cell envelope] + coenzyme A [cell envelope] + cerotic acid [cell envelope] + 0.0095785 prot_P30624 [cytoplasm] => AMP [cell envelope] + diphosphate [cell envelope] + hexacosanoyl-CoA [cell envelope]. fatty-acid--CoA ligase (cerotic acid), cell envelope (No1), encoded by FAA1 [YOR317W].
- AMP [cell envelope] + diphosphate [cell envelope] + hexacosanoyl-CoA [cell envelope] + 0.00023148 prot_P30624 [cytoplasm] => ATP [cell envelope] + coenzyme A [cell envelope] + cerotic acid [cell envelope]. fatty-acid--CoA ligase (cerotic acid), cell envelope (reversible) (No1), encoded by FAA1 [YOR317W].